AGORA2 Vibrio parahaemolyticus PCV08 7: Sphingolipid metabolism
Organism: Vibrio parahaemolyticus PCV08 7
6 reactions and 6 genes.

1. N-Acetyl-D-galactosaminyl-(N-acetylneuraminyl)-D-galactosyl-D-glucosylceramide Hydrolase (AGAGGCERH)
   N-Acetyl-D-galactosaminyl-1,4-beta-N-acetylneuraminyl-2,3-alpha-D- galactosyl-1,4-beta-D-glucosylceramide + H2O <-> N-acetylneuraminate + GA2  (cytosol)
   Genes: VPPCV08_RS0110175 or WP_024103838.1

2. (N-Acetylneuraminyl)-D-galactosyl-D-glucosylceramide hydrolase (DGALGCH)
   beta-D-Galactosyl-1,4-beta-D-glucosylceramide + N-acetylneuraminate <-> alpha-N-acetylneuraminosyl-(2->3)-beta-D-galactosyl-(1->4)-beta-D-glucosylceramide(1-) + H2O  (cytosol)
   Genes: WP_024103838.1 or VPPCV08_RS0110175

3. beta-D-Galactosyl-1,4-beta-D-glucosylceramide galactohydrolase (BGBGCGH)
   beta-D-Galactosyl-1,4-beta-D-glucosylceramide + H2O <-> D-Galactose + D-glucosyl-N-acylsphingosine  (cytosol)
   Genes: VPPCV08_RS0110415 or WP_020835350.1 or WP_023584795.1

4. beta-D-Galactosyl-1,4-beta-D-glucosylceramide galactohydrolase (BGSLGCGH)
   beta-D-Galactosyl-1,4-beta-D-glucosylceramide + H2O <-> beta D-Galactose + D-glucosyl-N-acylsphingosine  (cytosol)
   Genes: VPPCV08_RS0110415 or WP_020835350.1 or WP_023584795.1

5. Sphingomyelin Phosphodiesterase (HMR_0795), EC 3.1.4.12
   H2O + sphingomyelin betaine -> choline phosphate(1-) + N-acylsphingosine + H+  (cytosol)
   Genes: VPPCV08_RS0112660

6. Sialidase, Cytosol (Neu2) (NEU21)
   N-acetylneuraminosyl-D-galactosyl-N-acetyl-D-galactosaminyl-(N-acetylneuraminosyl)-D-galactosyl-D-glucosylceramide dianion + H2O -> N-acetylneuraminate + ganglioside GM1  (cytosol)
   Genes: VPPCV08_RS0110175 or WP_024103838.1

Genes: VPPCV08_RS0110175, WP_024103838.1, VPPCV08_RS0110415, WP_020835350.1, WP_023584795.1, VPPCV08_RS0112660